Pathway: Lipopolysaccharide biosynthesis - Terriglobus albidus
KEGG pathway talb00540
Organism: Terriglobus albidus (Prokaryotes > Bacteria > Acidobacteriota > Terriglobus)
Genes are placed on KEGG's reference pathway by orthology. The organism may not use every step.
Class: Metabolism > Glycan biosynthesis and metabolism

[KDO2-lipid A biosynthesis, Raetz pathway, LpxL-LpxM type (module M00060, partly present)]
Step 1: UDP-N-acetyl-alpha-D-glucosamine => UDP-3-O-(3-hydroxytetradecanoyl)-N-acetylglucosamine. (3R)-3-Hydroxytetradecanoyl-[acyl-carrier protein] + UDP-N-acetyl-alpha-D-glucosamine <=> Acyl-carrier protein + UDP-3-O-(3-hydroxytetradecanoyl)-N-acetylglucosamine (R04567, EC 2.3.1.129). Catalysed by UDP-N-acetylglucosamine acyltransferase: lpxA (FTW19_00435).
Step 2: UDP-3-O-(3-hydroxytetradecanoyl)-N-acetylglucosamine => UDP-3-O-(3-hydroxytetradecanoyl)-D-glucosamine. UDP-3-O-(3-hydroxytetradecanoyl)-N-acetylglucosamine + H2O <=> UDP-3-O-(3-hydroxytetradecanoyl)-D-glucosamine + Acetate (R04587, EC 3.5.1.108). Catalysed by UDP-3-O-[3-hydroxymyristoyl] N-acetylglucosamine deacetylase: FTW19_02585.
Step 3: UDP-3-O-(3-hydroxytetradecanoyl)-D-glucosamine => UDP-2,3-bis(3-hydroxytetradecanoyl)glucosamine. UDP-3-O-(3-hydroxytetradecanoyl)-D-glucosamine + (3R)-3-Hydroxytetradecanoyl-[acyl-carrier protein] <=> UDP-2,3-bis(3-hydroxytetradecanoyl)glucosamine + Acyl-carrier protein (R04550, EC 2.3.1.191). Catalysed by UDP-3-O-[3-hydroxymyristoyl] glucosamine N-acyltransferase: lpxD (FTW19_16605), FTW19_24305.
Step 4: UDP-2,3-bis(3-hydroxytetradecanoyl)glucosamine => Lipid X. UDP-2,3-bis(3-hydroxytetradecanoyl)glucosamine + H2O <=> UMP + Lipid X (R04549, EC 3.6.1.54). Catalysed by UDP-2,3-diacylglucosamine hydrolase: FTW19_00440.
Step 5: UDP-2,3-bis(3-hydroxytetradecanoyl)glucosamine + Lipid X => Lipid A disaccharide. UDP-2,3-bis(3-hydroxytetradecanoyl)glucosamine + Lipid X <=> UDP + Lipid A disaccharide (R04606, EC 2.4.1.182). Catalysed by lipid-A-disaccharide synthase: FTW19_12855.
Step 6: Lipid A disaccharide => 2,3,2'3'-Tetrakis(3-hydroxytetradecanoyl)-D-glucosaminyl-1,6-beta-D-glucosamine 1,4'-bisphosphate. ATP + Lipid A disaccharide <=> ADP + 2,3,2'3'-Tetrakis(3-hydroxytetradecanoyl)-D-glucosaminyl-1,6-beta-D-glucosamine 1,4'-bisphosphate (R04657, EC 2.7.1.130). Catalysed by tetraacyldisaccharide 4'-kinase: lpxK (FTW19_06045).
Step 7: 2,3,2'3'-Tetrakis(3-hydroxytetradecanoyl)-D-glucosaminyl-1,6-beta-D-glucosamine 1,4'-bisphosphate => 3-Deoxy-D-manno-octulosonyl-lipid IV(A). 2,3,2'3'-Tetrakis(3-hydroxytetradecanoyl)-D-glucosaminyl-1,6-beta-D-glucosamine 1,4'-bisphosphate + CMP-3-deoxy-D-manno-octulosonate <=> 3-Deoxy-D-manno-octulosonyl-lipid IV(A) + CMP (R04658, EC 2.4.99.12). Catalysed by 3-deoxy-D-manno-octulosonic-acid transferase: FTW19_06050.
Step 8: 3-Deoxy-D-manno-octulosonyl-lipid IV(A) => KDO2-lipid IVA. 3-Deoxy-D-manno-octulosonyl-lipid IV(A) + CMP-3-deoxy-D-manno-octulosonate <=> KDO2-lipid IVA + CMP (R05074, EC 2.4.99.13). Catalysed by 3-deoxy-D-manno-octulosonic-acid transferase: FTW19_06050.
Step 9: KDO2-lipid IVA => Lauroyl-KDO2-lipid IV(A). Reaction R05146. No gene is listed for this step.
Step 10: Lauroyl-KDO2-lipid IV(A) => KDO2-lipid A. Reaction R05075. No gene is listed for this step.

[Further reactions]
* Lipid IVB => Deacyl-lipid IVB. Lipid IVB + H2O <=> Deacyl-lipid IVB + (R)-3-Hydroxymyristic acid (R12198, EC 3.1.1.-). Catalysed by lipid A 3-O-deacylase: FTW19_15495.
* 2,3,2'3'-Tetrakis(3-hydroxytetradecanoyl)-D-glucosaminyl-1,6-beta-D-glucosamine 1,4'-bisphosphate => Deacyl-lipid IVA. 2,3,2'3'-Tetrakis(3-hydroxytetradecanoyl)-D-glucosaminyl-1,6-beta-D-glucosamine 1,4'-bisphosphate + H2O <=> Deacyl-lipid IVA + (R)-3-Hydroxymyristic acid (R12199, EC 3.1.1.-). Catalysed by lipid A 3-O-deacylase: FTW19_15495.
* 3-Deoxy-D-manno-octulosonyl-lipid IV(A) + CMP-3-deoxy-D-manno-octulosonate <=> Di[3-deoxy-D-manno-octulosonyl]-lipid IV(A) + CMP (R06285, EC 2.4.99.13). Catalysed by 3-deoxy-D-manno-octulosonic-acid transferase: FTW19_06050.

[Other genes on the map]
* FTW19_06040: glycosyltransferase family 9 protein [K02841; EC 2.4.99.23]
